Organism: Paenilisteria rocourtiae. Proteins placed by automatic annotation (unreviewed entries).

Sub-pathway: ppGpp from GTP
Step 1 of 2: GTP diphosphokinase (EC 2.7.6.5). Genes: DFP96_104198 (A0A4V3DPT8)
  GTP + ATP = guanosine 3'-diphosphate 5'-triphosphate + AMP [RHEA:22088]

Not placed at a step:
Other members. Genes: DFP96_104127 (A0A4R6ZMD5), DFP96_101494 (A0A4R6ZS70), DFP96_101421 (A0A4R6ZTB9)

Pathway: ppGpp biosynthesis (purine metabolism) in Paenilisteria rocourtiae.
